Organism: Novosphingobium chloroacetimidivorans. Proteins placed by automatic annotation (unreviewed entries).

Sub-pathway: CDP-diacylglycerol from sn-glycerol 3-phosphate
Step 3 of 3: phosphatidate cytidylyltransferase (EC 2.7.7.41). Genes: HNO88_001867 (A0A7W7NWL7)
  a 1,2-diacyl-sn-glycero-3-phosphate + CTP + H(+) = a CDP-1,2-diacyl-sn-glycerol + diphosphate [RHEA:16229]

Pathway: CDP-diacylglycerol biosynthesis (phospholipid metabolism) in Novosphingobium chloroacetimidivorans.
